Cysteine Metabolism in Deinococcus apachensis DSM 19763
Subsystem of EMBL GEMs Deinococcus apachensis DSM 19763, a genome-scale metabolic model of Deinococcus apachensis DSM 19763. It holds 12 reactions and 15 genes.
The model file names no subsystems; reactions are grouped by the subsystem or pathway that their identifiers have in BiGG, VMH, KEGG or MetaCyc, so a group may be only a fragment of its pathway.

1. Alanyl aminopeptidase (cys-gly) (AMPTASECG), EC 3.4.13.18
   Cys-Gly + H2O → L-Cysteine + Glycine  (cytosol)
   Genes: WP_019585938.1 or WP_019585957.1 or WP_019588177.1

2. Cysteine synthase  Thiosulfate (AHSERL4), EC 2.5.1.47, 2.5.1.49, 4.2.99.8
   O-Acetyl-L-serine + Reduced thioredoxin + Thiosulfate ⇌ Acetate + L-Cysteine + H+ + Sulfite + Oxidized thioredoxin  (cytosol)
   Genes: WP_019585149.1

3. Cysteine Desulfhydrase (CYSDS), EC 4.4.1.8
   L-Cysteine + H2O → Hydrogen sulfide + Ammonium + Pyruvate  (cytosol)
   Genes: WP_019585898.1

4. Cysteine synthase (CYSS), EC 2.5.1.65
   O-Acetyl-L-serine + Hydrogen sulfide → Acetate + L-Cysteine + H+  (cytosol)
   Genes: WP_019585149.1 or WP_019587250.1

5. Cysteine desulfurase (CYSDSF)
   L-Cysteine → L-Alanine + Sulfur  (cytosol)
   Genes: WP_019588177.1

6. Cysteine synthase (CYSS_2), EC 2.5.1.47, 2.5.1.65
   O-Acetyl-L-serine + Hydrogen sulfide → Acetate + L-Cysteine  (cytosol)
   Genes: WP_019585149.1

7. Sulfate adenyltransferase (SADT2), EC 2.7.7.4
   ATP + GTP + H2O + Sulfate → Adenosine 5'-phosphosulfate + GDP + Phosphate + Diphosphate  (cytosol)
   Genes: WP_019586270.1

8. Adenylyl-sulfate kinase (ADSK), EC 2.7.1.25
   Adenosine 5'-phosphosulfate + ATP → ADP + H+ + 3'-Phosphoadenylyl sulfate  (cytosol)
   Genes: WP_019585867.1 or WP_019586048.1

9. Phosphoadenylyl-sulfate reductase (thioredoxin) (PAPSR), EC 1.8.4.8
   3'-Phosphoadenylyl sulfate + Reduced thioredoxin → 2 H+ + Adenosine 3',5'-bisphosphate + Sulfite + Oxidized thioredoxin  (cytosol)
   Genes: WP_019585868.1 or WP_019586153.1 or WP_019588664.1

10. 3',5'-bisphosphate nucleotidase (BPNT), EC 3.1.3.7
   H2O + Adenosine 3',5'-bisphosphate → AMP + Phosphate  (cytosol)
   Genes: WP_019588041.1

11. Serine O-acetyltransferase (SERAT), EC 2.3.1.30
   Acetyl-CoA + L-Serine ⇌ O-Acetyl-L-serine + Coenzyme A  (cytosol)
   Genes: WP_019586986.1

12. O-acetyl-L-serine sulfhydrylase (SLCYSS), EC 2.5.1.47
   O-Acetyl-L-serine + Thiosulfate → Acetate + S-Sulfo-L-cysteine  (cytosol)
   Genes: WP_019585149.1 or WP_019585675.1

Genes: WP_019585867.1, WP_019586048.1, WP_019585149.1, WP_019585938.1, WP_019585957.1, WP_019588177.1, WP_019588041.1, WP_019585898.1, WP_019587250.1, WP_019585868.1, WP_019586153.1, WP_019588664.1, WP_019586270.1, WP_019586986.1, WP_019585675.1